Heme O biosynthesis in Christiangramia fulva

Class: Porphyrin-containing compound metabolism. Proteins placed by automatic annotation (unreviewed entries).

Sub-pathway: heme O from protoheme
Step 1 of 1: heme o synthase (EC 2.5.1.141). Genes: cyoE (C7S20_08600, A0A2R3Z4Y4)
  heme b + (2E,6E)-farnesyl diphosphate + H2O = Fe(II)-heme o + diphosphate [RHEA:28070]
